Exchange and demand reactions in Parachlamydia acanthamoebae UV 7
Subsystem of EMBL GEMs Parachlamydia acanthamoebae UV 7, a genome-scale metabolic model of Parachlamydia acanthamoebae UV 7. It holds 111 reactions.

Boundary reactions, extracellular space, both ways: D-Glucose; H2O; H+; 2-Oxobutanoate; L-Leucine; 3-Oxoadipate; L-Alanine; Chloride; L-Arabinose; 4-Aminobutanoate; Acetaldehyde; Acetate; Phosphate; Ammonium; L-Cysteine; D-Alanine; L-Glutamine; Glycine; L-Threonine; L-Arginine; AMP; Cys-Gly; Maltose; Fe3+; L-Lysine; Ornithine; L-Aspartate; Arsenite; Arsenate; Potassium; L-Proline; Methanol; Butyrate (n-C4:0); Calcium; Citrate; Magnesium; Mn2+; Co2+; Zinc; Succinate; Formate; Oxalate; CMP; CO2; Coenzyme A; Cytosine; Cu2+; Cu+; O2; L-Glutamate; D-Serine; DTMP; Ethanolamine; Ethanol; H2; Fe2+; Enterochelin; Fe-enterobactin; D-Fructose; D-Glucose 1-phosphate; Sn-Glycero-3-phosphoethanolamine; Alpha-D-Galactose 1-phosphate; D-Galactose; D-Glucuronate; Glycerol 3-phosphate; D-Glyceraldehyde; Glycerol; 4-Amino-4-deoxy-L-arabinose modified core oligosaccharide lipid A (G. metallireducens, variant 2); GMP; Guanine; Hydrogen sulfide; L-Histidine; 4-Hydroxyphenylacetate; Indole 3 acetaldehyde; L-Isoleucine; Myo-Inositol; KDO(2)-lipid IV(A); D-Mannose; Two linked disacharide pentapeptide murein units (uncrosslinked, middle of chain); Two disacharide linked murein units, pentapeptide crosslinked tetrapeptide (A2pm->D-ala) (middle of chain); Three linked disacharide pentapeptide murein units (uncrosslinked, middle of chain); Three disacharide linked murein units (pentapeptide crosslinked tetrapeptide (A2pm->D-ala) tetrapeptide corsslinked tetrapeptide (A2pm->D-ala)) (middle of chain); Two disacharide linked murein units, tetrapeptide corsslinked tetrapeptide (A2pm->D-ala) (middle of chain); Three disacharide linked murein units (tetrapeptide crosslinked tetrapeptide (A2pm->D-ala) & tetrapeptide corsslinked tetrapeptide (A2pm->D-ala)) (middle of chain); Two linked disacharide pentapeptide and tetrapeptide murein units (uncrosslinked, middle of chain); Two linked disacharide tetrapeptide murein units (uncrosslinked, middle of chain); Two linked disacharide tetrapeptide and tripeptide murein units (uncrosslinked, middle of chain); Two linked disacharide pentapeptide and tripeptide murein units (uncrosslinked, middle of chain); Undecaprenyl diphosphate; Nitrous oxide; Nitrite; Nitrate; Nitric oxide; Undecaprenyl diphosphate galactose-rhamnose-mannose-abequose-acetyl; Propionate (n-C3:0); L-Prolinylglycine; Putrescine; Pyruvate; Sulfate; L-Tyrosine; L-Valine; Spermidine; Urea; Sulfur; Thiamin; Toluene; Undecaprenyl phosphate; Xanthosine.
Boundary reactions, cytosol, leaves the system: 5'-deoxyribose; Heme O; Lipoate (protein bound).